Organism: Setaria viridis
Source: MapMan bin assignment (PLAZA 5.0)

Regulatory factor (4):
- LOC117843683 (protein GAMETE EXPRESSED 1)
- LOC117844508 (protein GAMETE EXPRESSED 1)
- LOC117844540 (protein GAMETE EXPRESSED 1)
- LOC117861310 (protein GAMETE EXPRESSED 1)

Regulatory factor (1):
- LOC117856386 (protein GAMETE EXPRESSED 3)

Regulatory factor (1):
- LOC117857724 (protein GAMETE CELL DEFECTIVE 1, mitochondrial)

E3 ubiquitin protein ligase (3):
- LOC117833309 (E3 ubiquitin-protein ligase RHF2A)
- LOC117840497 (E3 ubiquitin-protein ligase RHF2A-like)
- LOC117846038 (E3 ubiquitin-protein ligase RHF2A)

MapMan bin: Cell cycle organisation > germline development > embryogenesis
Identifier: 13.7.4
Parent bin: Cell cycle organisation > germline development
Child terms with annotated genes: Cell cycle organisation > germline development > embryogenesis > regulatory factor (GEX1) (4); Cell cycle organisation > germline development > embryogenesis > regulatory factor (GEX3) (1); Cell cycle organisation > germline development > embryogenesis > regulatory factor (GCD1) (1); Cell cycle organisation > germline development > embryogenesis > E3 ubiquitin protein ligase (RHF) (3)
